Organism: Helopsaltes ochotensis. Proteins placed by automatic annotation (unreviewed entries).

Member: purine-nucleoside phosphorylase (EC 2.4.2.1). Genes: Pnp (LOCOCH_R03116, A0A7L1RKK4)
  guanosine + phosphate = alpha-D-ribose 1-phosphate + guanine [RHEA:13233]
  inosine + phosphate = alpha-D-ribose 1-phosphate + hypoxanthine [RHEA:27646]
  2'-deoxyguanosine + phosphate = 2-deoxy-alpha-D-ribose 1-phosphate + guanine [RHEA:27738]
  2'-deoxyinosine + phosphate = 2-deoxy-alpha-D-ribose 1-phosphate + hypoxanthine [RHEA:27750]

Pathway: purine nucleoside salvage (purine metabolism) in Helopsaltes ochotensis.
